inosine-5'-phosphate biosynthesis II

Organism: Panicum hallii
Source: PhalliiCyc enzyme list, placed on PMN pathways by enzyme name (computationally predicted pathway/genome database)

Identifier: PWY-6124
Synonyms: IMP biosynthesis II
Pathway class: Inosine-5'-phosphate Biosynthesis
Part of: superpathway of purine nucleotides de novo biosynthesis I
Linked pathways: 5-amino-1-(5-phospho-β-D-ribosyl)imidazole -> 5-Aminoimidazole Ribonucleotide Biosynthesis
Evidence in the reference record: computational

Summary (from the reference record of this pathway):
Summary from MetaCyc: De novo biosynthesis of purines starts with the synthesis of IMP, which can be converted to all other purines. In the bacterium Escherichia coli IMP is synthesized from 5-amino-1-(5-phospho-β-D-ribosyl)imidazole in 6 steps (see inosine-5'-phosphate biosynthesis I). In eukaryotes the pathway consists of only 5 steps. The difference is in the first two steps, which are replaced in eukaryotes with a single reaction. The first 3 steps of this pathway are catalyzed in the yeast Saccharomyces cerevisiae by individual enzymes, while the last two steps are catalyzed by a single multifunctional enzyme|. Saccharomyces cerevisiae possesses two isozymes of the multifunctional enzyme, encoded by the ADE16 and ADE17 genes. While these isozymes are indistinguishable with respect to activity, cellular location and subunit structure, they do differ in expression levels, and Ade17 is the major isozyme, accounting for approximately 90% activity[PMID 10877846, 9143321].

Reaction steps:
1. 5-amino-1-(5-phospho-β-D-ribosyl)imidazole + CO2 <=> 2 H+ + 5-amino-1-(5-phospho-D-ribosyl)imidazole-4-carboxylate (EC 4.1.1.21; AIRCARBOXY-RXN)
   enzyme: phosphoribosylaminoimidazole carboxylase, encoded by Pahal.5G511400
2. ATP + 5-amino-1-(5-phospho-D-ribosyl)imidazole-4-carboxylate + L-aspartate => H+ + ADP + phosphate + 5'-phosphoribosyl-4-(N-succinocarboxamide)-5-aminoimidazole (EC 6.3.2.6; SAICARSYN-RXN)
   enzyme: phosphoribosylaminoimidazole-succinocarboxamide synthase, encoded by Pahal.2G295600
3. 5'-phosphoribosyl-4-(N-succinocarboxamide)-5-aminoimidazole => fumarate + 5-amino-1-(5-phospho-D-ribosyl)imidazole-4-carboxamide (EC 4.3.2.2; AICARSYN-RXN)
   enzyme: 5'-phosphoribosyl-4-(N-succinocarboxamide)-5-aminoimidazole lyase, encoded by Pahal.9G488200
4. an N10-formyltetrahydrofolate + 5-amino-1-(5-phospho-D-ribosyl)imidazole-4-carboxamide => a tetrahydrofolate + 5-formamido-1-(5-phospho-D-ribosyl)-imidazole-4-carboxamide (EC 2.1.2.3; AICARTRANSFORM-RXN)
   enzyme: AICAR transformylase, encoded by Pahal.6G067400, Pahal.2G362400
5. 5-formamido-1-(5-phospho-D-ribosyl)-imidazole-4-carboxamide => IMP + H2O (EC 3.5.4.10; IMPCYCLOHYDROLASE-RXN)
   enzyme: IMP cyclohydrolase, encoded by Pahal.6G067400, Pahal.2G362400

Genes (5): Pahal.5G511400, Pahal.2G295600, Pahal.9G488200, Pahal.6G067400, Pahal.2G362400
